A KEGG organism pathway
Organism: Komagataeibacter sucrofermentans (Prokaryotes > Bacteria > Alphaproteobacteria > Komagataeibacter)
The steps and any description are KEGG's general ones. This genome's genes are matched to them by orthology.

Reactions
  UDP-glucose <=> UDP-glucuronate. UDP-glucose + H2O + 2 NAD+ <=> UDP-glucuronate + 2 NADH + 2 H+ (R00286, EC 1.1.1.22). Catalysed by UDPglucose 6-dehydrogenase: ACM0P6_13845.
  D-Xylulose <=> D-Xylulose 5-phosphate. ATP + D-Xylulose <=> ADP + D-Xylulose 5-phosphate (R01639, EC 2.7.1.17). Catalysed by xylulokinase: xylB (ACM0P6_13770).
  D-Glucose 1-phosphate => UDP-glucose. UTP + D-Glucose 1-phosphate <=> Diphosphate + UDP-glucose (R00289, EC 2.7.7.9). Catalysed by UTP--glucose-1-phosphate uridylyltransferase: galU (ACM0P6_03285).
  3-Dehydro-L-gulonate => 3-Dehydro-L-gulonate 6-phosphate. 3-Dehydro-L-gulonate + ATP <=> 3-Dehydro-L-gulonate 6-phosphate + ADP (R07127, EC 2.7.1.53). Catalysed by L-xylulokinase: ACM0P6_00450.
  L-Xylulose <=> L-Xylulose 5-phosphate. ATP + L-Xylulose <=> ADP + L-Xylulose 5-phosphate (R01901, EC 2.7.1.53). Catalysed by L-xylulokinase: ACM0P6_00450.
  D-Xylonolactone <=> D-Xylonate. D-Xylonolactone + H2O <=> D-Xylonate (R02427, EC 3.1.1.110). Catalysed by xylono-1,5-lactonase: ACM0P6_12595.
  D-Ribulose 5-phosphate <=> D-Xylulose 5-phosphate (R01529, EC 5.1.3.1). Catalysed by ribulose-phosphate 3-epimerase: rpe (ACM0P6_11695).

Name of this pathway: Pentose and glucuronate interconversions - Komagataeibacter sucrofermentans
KEGG pathway ksu00040
Class: Metabolism > Carbohydrate metabolism
